Streptomycin biosynthesis - Fusobacterium nucleatum subsp. nucleatum ATCC 25586
KEGG pathway fnu00521
Organism: Fusobacterium nucleatum subsp. nucleatum ATCC 25586 (Prokaryotes > Bacteria > Fusobacteriota > Fusobacterium)
The steps and any description are KEGG's general ones. This genome's genes are matched to them by orthology.
Class: Metabolism > Biosynthesis of other secondary metabolites

[dTDP-L-Rha biosynthesis, Glc-1P => dTDP-L-Rha (module M00793, partly present)]
1. D-Glucose 1-phosphate => dTDP-glucose. Reaction R02328. No gene is listed for this step.
2. dTDP-glucose => dTDP-4-oxo-6-deoxy-D-glucose. dTDP-glucose <=> dTDP-4-oxo-6-deoxy-D-glucose + H2O (R06513, EC 4.2.1.46). Catalysed by dTDP-glucose 4,6-dehydratase: FN1667, FN1299.
3. dTDP-4-oxo-6-deoxy-D-glucose <=> dTDP-4-dehydro-beta-L-rhamnose (R06514, EC 5.1.3.13). Catalysed by dTDP-4-dehydrorhamnose 3,5-epimerase: FN1699.
4. dTDP-4-dehydro-beta-L-rhamnose => dTDP-L-rhamnose. dTDP-L-rhamnose + NADP+ <=> dTDP-4-dehydro-beta-L-rhamnose + NADPH + H+ (R02777, EC 1.1.1.133). Catalysed by dTDP-4-dehydrorhamnose reductase: FN1685, FN1698.

[Further reactions]
D-Glucose 1-phosphate <=> D-Glucose 6-phosphate (R08639, EC 5.4.2.2). Catalysed by phosphoglucomutase: FN0559.
D-Glucose => D-Glucose 6-phosphate. ATP + D-Glucose <=> ADP + D-Glucose 6-phosphate (R00299, EC 2.7.1.2). Catalysed by glucokinase: FN1164.
